Cellular respiration > oxidative phosphorylation > NADH dehydrogenase complex > non-core modules > beta subcomplex > component NDUFB7
Zostera marina, MapMan bin assignment (PLAZA 5.0)

Identifier: 2.4.1.4.2.5
Parent bin: Cellular respiration > oxidative phosphorylation > NADH dehydrogenase complex > non-core modules > beta subcomplex

Genes assigned to this bin (1):
- Zosma06g28560
